Pathway: Teichoic acid biosynthesis - Edaphobacter albus
KEGG pathway edg00552
Organism: Edaphobacter albus (Prokaryotes > Bacteria > Acidobacteriota > Edaphobacter)
The steps and any description are KEGG's general ones. This genome's genes are matched to them by orthology.
Class: Metabolism > Glycan biosynthesis and metabolism

[Reactions]
di-trans,poly-cis-Undecaprenyl diphosphate => di-trans,poly-cis-Undecaprenyl phosphate. di-trans,poly-cis-Undecaprenyl diphosphate + H2O <=> di-trans,poly-cis-Undecaprenyl phosphate + Orthophosphate (R05627, EC 3.6.1.27). Catalysed by undecaprenyl-diphosphatase: H7846_16510.
